Organism: Dictyostelium discoideum

Inferred computationally, by protein orthology, from the curated human pathway; names of forms and residue numbers follow that pathway's proteins.

Steps:

Step 1: SMARCC binds SMARCD
Equation: snf12-1 + 2 SMARCC1,2 -> SMARCC dimer:SMARCDs
Location: nucleoplasm
Where:
  SMARCC1,2 = any of SMARCC1 (DDB_G0277033), SMARCC2 (DDB_G0277033)
  SMARCC dimer:SMARCDs = complex of snf12-1, SMARCC dimers
  SMARCC dimers = any of SMARCC1 dimer, SMARCC1:SMARCC2 dimer, SMARCC2 dimer
  SMARCC1 dimer = complex of 2 SMARCC1 (DDB_G0277033)
  SMARCC1:SMARCC2 dimer = complex of SMARCC2 (DDB_G0277033), SMARCC1 (DDB_G0277033)
  SMARCC2 dimer = complex of 2 SMARCC2 (DDB_G0277033)
References, PMID: 30343899, 8804307, 19279220, 10078207, 33053319

Genes (2): DDB_G0277033, snf12-1

Pathway: Formation of the polybromo-BAF (pBAF) complex
Reactome R-DDI-9933939

Parent pathway: SWI/SNF chromatin remodelers

References, PMID: 8804307, 11780067, 30343899, 28381560, 32958894, 18809673, 38066320, 33053319, 15985610, 35477757, 36496390, 11078522, 37031881, 33143733, 8895581, 32303701